Mitochondrial fatty acid synthesis pathway
Organism: Gallus gallus. WikiPathways WP4317.
This pathway was inferred from Homo sapiens pathway WP4317.gpml (WP4317_r140505) with a 100.0% conversion rate.
Classified as: citric acid cycle pathway; classic metabolic pathway

Schematic presentation of the sequence of events. The indicated abbreviations follow the nomenclature used for the human enzymes and proteins. ACC, acetyl-CoA carboxylase; MCT, malonyl-CoA transferase; ACP, acyl-carrier protein; KAS, ketoacyl synthase; KAR, ketoacyl reductase; HTD2, hydroxyacyl-thioester reductase type 2; ETR, enoyl-thioester reductase. [J. Kastaniotis et al 2010]

Interactions (the order is not curated; it follows the arrows of the diagram):
1. Acetyl-CoA [mitochondria] + (ATP, CO₂) leads to Malonyl-CoA [mitochondria] (catalysed by ACACA [mitochondria])
2. Malonyl-CoA [mitochondria] leads to Malonyl-ACP [mitochondria] (catalysed by MCAT [mitochondria])
3. Malonyl-ACP [mitochondria] leads to 3-Ketoacyl-ACP [mitochondria] + (ATP, CO₂) (catalysed by OXSM [mitochondria])
4. 3-Ketoacyl-ACP [mitochondria] + (H, NADPH) leads to 3-Hydroxyacyl-ACP [mitochondria] + NADP [mitochondria] (catalysed by HSD17B12 [mitochondria])
5. 3-Hydroxyacyl-ACP [mitochondria] leads to Trans-2-enoyl-ACP [mitochondria] + water [mitochondria] (catalysed by HTD2 [mitochondria])
6. Trans-2-enoyl-ACP [mitochondria] + (H, NADPH) leads to Acyl-ACP [mitochondria] + NADP [mitochondria] (catalysed by MECR [mitochondria])
7. Acyl-ACP [mitochondria] leads to Acetyl/Acyl-ACP [mitochondria] (dashed line)
8. Acyl-ACP [mitochondria] leads to Medium/Long-chain fatty acids [mitochondria]
9. Acyl-ACP [mitochondria] leads to Octanoyl-ACP [mitochondria]
10. Acetyl/Acyl-ACP [mitochondria] leads to 3-Ketoacyl-ACP [mitochondria] (catalysed by OXSM [mitochondria])

Genes and proteins (6): MECR, HSD17B12, HTD2, ACACA, MCAT, OXSM

Metabolites: H (CHEBI:15378), Malonyl-CoA (HMDB0001175), 3-Ketoacyl-ACP (CHEBI:57347), Malonyl-ACP (KEGG Compound C01209), Octanoyl-ACP (CHEBI:7725), Acetyl-CoA (HMDB0001206), ATP (HMDB0000538), CO₂ (HMDB0001967), 3-Hydroxyacyl-ACP (CHEBI:57318), Trans-2-enoyl-ACP (KEGG Compound C05748), Acyl-ACP, Medium/Long-chain fatty acids, Acetyl/Acyl-ACP (Wikidata Q59811305), NADP (HMDB0000217), NADPH (HMDB0000221), water (HMDB0002111)

Diagram labels: Mitochondrion
Notes on components:
- Acetyl-CoA: The ChEBI ID with the correct charge is: 57288
- ATP: The ChEBI ID with the correct charge is: 30616
- NADPH: The ChEBI ID with the correct charge is: 57783
References:
- Des Rosiers C et al. (1994) Reversibility of the mitochondrial isocitrate dehydrogenase reaction in the perfused rat liver. Evidence from isotopomer analysis of citric acid cycle intermediates. J Biol Chem. PMID 7961626
- Hiltunen JK et al. (2010) Mitochondrial fatty acid synthesis and respiration. Biochim Biophys Acta. PMID 20226757
- Comte B et al. (2002) Reverse flux through cardiac NADP(+)-isocitrate dehydrogenase under normoxia and ischemia. Am J Physiol Heart Circ Physiol. PMID 12234803
- Hiltunen JK et al. (2009) Mitochondrial fatty acid synthesis type II: more than just fatty acids. J Biol Chem. PMID 19028688
- Johnson JD et al. (1998) Characterization of the ATP- and GTP-specific succinyl-CoA synthetases in pigeon. The enzymes incorporate the same alpha-subunit. J Biol Chem. PMID 9765290
- Gabriel JL et al. (1986) Activity of purified NAD-specific isocitrate dehydrogenase at modulator and substrate concentrations approximating conditions in mitochondria. Metabolism. PMID 3724458
- Liu TC et al. (1993) Identification of two missense mutations in a dihydrolipoamide dehydrogenase-deficient patient. Proc Natl Acad Sci U S A. PMID 8506365
- Hoek JB et al. (1988) Physiological roles of nicotinamide nucleotide transhydrogenase. Biochem J. PMID 3052428
- Des Rosiers C et al. (1995) Isotopomer analysis of citric acid cycle and gluconeogenesis in rat liver. Reversibility of isocitrate dehydrogenase and involvement of ATP-citrate lyase in gluconeogenesis. J Biol Chem. PMID 7730304
- Greksák M et al. (1982) Citrate synthesis in intact rat-liver mitochondria is irreversible. Eur J Biochem. PMID 7060582
- Fernandez CA et al. (1995) Modeling of liver citric acid cycle and gluconeogenesis based on 13C mass isotopomer distribution analysis of intermediates. J Biol Chem. PMID 7730305
- Sheu KF et al. (1999) The alpha-ketoglutarate dehydrogenase complex. Ann N Y Acad Sci. PMID 10672230
- Sazanov LA et al. (1994) Proton-translocating transhydrogenase and NAD- and NADP-linked isocitrate dehydrogenases operate in a substrate cycle which contributes to fine regulation of the tricarboxylic acid cycle activity in mitochondria. FEBS Lett. PMID 8187868
- Lawson AM et al. (1976) Urinary organic acids in man. I. Normal patterns. Clin Chem. PMID 949837
- Lambeth DO et al. (2004) Expression of two succinyl-CoA synthetases with different nucleotide specificities in mammalian tissues. J Biol Chem. PMID 15234968
- Krebs HA et al. (1952) The conversion of citrate into cis-aconitate and isocitrate in the presence of aconitase. Biochem J. PMID 13018271